Organism: Rattus norvegicus (translated from human by orthology)

Regulation collected from pathway and interaction resources:
- Tgfbr1 acts on [this gene product] [HPRD, PhosphoPoint; PMID 15761153]
- A0A0G2JSI8 regulates transcription of [this gene product] [HTRIdb; PMID 20610535]

Target: Wdr13
Identifier: G3V6Q3